Organism: Shewanella aestuarii. Proteins placed by automatic annotation (unreviewed entries).

Sub-pathway: phenylpyruvate from prephenate
Step 1 of 1: prephenate dehydratase (EC 4.2.1.51). Genes: HBH39_12620 (A0A6G9QKW2)
  prephenate + H(+) = 3-phenylpyruvate + CO2 + H2O [RHEA:21648]

Pathway: L-phenylalanine biosynthesis (amino-acid biosynthesis) in Shewanella aestuarii.
